Organism: Aureicoccus marinus. Proteins placed by automatic annotation (unreviewed entries).

Sub-pathway: sulfite from sulfate
Step 2 of 3: adenylyl-sulfate kinase (EC 2.7.1.25). Genes: cysC (BST99_05460, A0A2S7T5P9)
  adenosine 5'-phosphosulfate + ATP = 3'-phosphoadenylyl sulfate + ADP + H(+) [RHEA:24152]

Pathway: hydrogen sulfide biosynthesis (sulfur metabolism) in Aureicoccus marinus.
